MapMan bin: Phytohormone action > signalling peptides > CRP (cysteine-rich-peptide) category > EPF/EPFL-peptide activity > EPF-peptide receptor (TMM)
Species: Oryza sativa ssp. indica
Database: MapMan bin assignment (PLAZA 5.0)
Identifier: 11.10.2.3.3
Parent bin: Phytohormone action > signalling peptides > CRP (cysteine-rich-peptide) category > EPF/EPFL-peptide activity

Genes assigned to this bin (1):
- OsR498G0101567200.01
